Organism: Trinickia caryophylli. Proteins placed by automatic annotation (unreviewed entries).

Sub-pathway: GMP from XMP (L-Gln route)
Step 1 of 1: GMP synthase (glutamine-hydrolyzing) (EC 6.3.5.2). Genes: guaA (SAMN06295900_103345, A0A1X7DKY9)
  XMP + L-glutamine + ATP + H2O = GMP + L-glutamate + AMP + diphosphate + 2 H(+) [RHEA:11680]

Pathway: GMP biosynthesis (purine metabolism) in Trinickia caryophylli.
